Toluene degradation - Glutamicibacter arilaitensis
KEGG pathway aai00623
Organism: Glutamicibacter arilaitensis (Prokaryotes > Bacteria > Actinomycetota > Glutamicibacter)
Derived from the reference map by orthology, which does not show that the pathway is active here.
Class: Metabolism > Xenobiotics biodegradation and metabolism

Reactions:
- 3-Cresol => 2,3-Dihydroxytoluene. 3-Cresol + Oxygen + NADPH + H+ <=> 2,3-Dihydroxytoluene + NADP+ + H2O (R03566, EC 1.14.13.7). Catalysed by phenol 2-monooxygenase (NADPH): AARI_11920, 1.14.13.- (AARI_30840).
- 4-Methylcatechol => 3-Methyl-cis,cis-hexadienedioate. 4-Methylcatechol + Oxygen <=> 3-Methyl-cis,cis-hexadienedioate (R05299, EC 1.13.11.1). Catalysed by catechol 1,2-dioxygenase: catA (AARI_33100).
